One subsystem of Path2Models BMID000000141917, a genome-scale metabolic model of Thermoanaerobacter sp. (strain X514): 6 reactions and 4 genes.
The model assigns no subsystems; reactions are grouped by the KEGG pathway of their KEGG reaction, so a group may be only a fragment of its pathway. Arrows are two-way because the pipeline did not curate directions.

- AMP + a [lipoyl-carrier protein] N6-lipoyl-L-lysine <=> lipoyl-AMP(1-) + apoprotein in the intracellular. R07771 (EC 2.7.7.63), encoded by Teth514_0233.
- H(+) + lipoate + ATP <=> diphosphate(3-) + lipoyl-AMP(1-) in the intracellular. ATP:lipoate adenylyltransferase (EC 2.7.7.63), encoded by Teth514_0233 or MetaCyc_GHCK_241_MONOMER.
- holo-[acyl-carrier protein] + a [lipoyl-carrier protein] N6-lipoyl-L-lysine <=> Lipoyl-[acp] + apoprotein in the intracellular. lipoyl-[acp]:protein N6-lipoyltransferase (EC 2.3.1.181), encoded by Teth514_2037.
- 2 5'-deoxyadenosine + 2 L-methionine zwitterion + Lipoyl-[acp] <=> 2 S-adenosyl-L-methionine + 2 a sulfur acceptor + octanoyl-[acyl-carrier protein] in the intracellular. octanoyl-[acp]:sulfur sulfurtransferase (EC 2.8.1.8), encoded by Teth514_2036.
- 2 5'-deoxyadenosine + 2 L-methionine zwitterion + a [lipoyl-carrier protein] N6-lipoyl-L-lysine <=> 2 S-adenosyl-L-methionine + Protein N6-(octanoyl)lysine + 2 a sulfur acceptor in the intracellular. protein N6-(octanoyl)lysine:sulfur sulfurtransferase (EC 2.8.1.8), encoded by Teth514_2036.
- apoprotein + octanoyl-[acyl-carrier protein] <=> Protein N6-(octanoyl)lysine + holo-[acyl-carrier protein] in the intracellular. octanoyl-[acp]:protein N6-octanoyltransferase (EC 2.3.1.181), encoded by Teth514_2037.

Genes: Teth514_2036, Teth514_2037, Teth514_0233, MetaCyc_GHCK_241_MONOMER

Subsystem: Lipoic acid metabolism